Organism: Glaesserella parasuis SH0165. Proteins placed by automatic annotation (unreviewed entries).

Member: phosphate acyltransferase (EC 2.3.1.274). Genes: plsX (HAPS_1294, B8F6D4)
  a fatty acyl-[ACP] + phosphate = an acyl phosphate + holo-[ACP] [RHEA:42292]

Pathway: phospholipid metabolism (lipid metabolism) in Glaesserella parasuis SH0165.
